Peptidoglycan biosynthesis in Photobacterium halotolerans

Class: Cell wall biogenesis. Proteins placed by automatic annotation (unreviewed entries).

Member: D-alanine--D-alanine ligase (EC 6.3.2.4). Genes: ddl (KY46_12015, A0A0F5VC37), ddl (KY46_02855, A0A0F5VIS6)
  2 D-alanine + ATP = D-alanyl-D-alanine + ADP + phosphate + H(+) [RHEA:11224]
Member: UDP-N-acetylmuramate dehydrogenase (EC 1.3.1.98). Genes: murB (KY46_21650, A0A0F5V6U9)
  UDP-N-acetyl-alpha-D-muramate + NADP(+) = UDP-N-acetyl-3-O-(1-carboxyvinyl)-alpha-D-glucosamine + NADPH + H(+) [RHEA:12248]
Member: glutamate racemase (EC 5.1.1.3). Genes: murI (KY46_17405, A0A0F5V960)
  L-glutamate = D-glutamate [RHEA:12813]
Member: UDP-N-acetylmuramoyl-L-alanine--D-glutamate ligase (EC 6.3.2.9). Genes: murD (KY46_10345, A0A0F5VCL6)
  UDP-N-acetyl-alpha-D-muramoyl-L-alanine + D-glutamate + ATP = UDP-N-acetyl-alpha-D-muramoyl-L-alanyl-D-glutamate + ADP + phosphate + H(+) [RHEA:16429]
Member: UDP-N-acetylglucosamine 1-carboxyvinyltransferase (EC 2.5.1.7). Genes: murA (KY46_10460, A0A0F5VCU2)
  phosphoenolpyruvate + UDP-N-acetyl-alpha-D-glucosamine = UDP-N-acetyl-3-O-(1-carboxyvinyl)-alpha-D-glucosamine + phosphate [RHEA:18681]
Member: UDP-N-acetylmuramate--L-alanine ligase (EC 6.3.2.8). Genes: murC (KY46_10330, A0A0F5VCV6)
  UDP-N-acetyl-alpha-D-muramate + L-alanine + ATP = UDP-N-acetyl-alpha-D-muramoyl-L-alanine + ADP + phosphate + H(+) [RHEA:23372]
Member: UDP-N-acetylmuramoyl-L-alanyl-D-glutamate--2,6-diaminopimelate ligase (EC 6.3.2.13). Genes: murE (KY46_10360, A0A0F5VCS7)
  UDP-N-acetyl-alpha-D-muramoyl-L-alanyl-D-glutamate + meso-2,6-diaminopimelate + ATP = UDP-N-acetyl-alpha-D-muramoyl-L-alanyl-gamma-D-glutamyl-meso-2,6-diaminopimelate + ADP + phosphate + H(+) [RHEA:23676]
Member: peptidoglycan glycosyltransferase (EC 2.4.99.28). Genes: mrdB (KY46_15685, A0A0F5VB61), ftsW (KY46_10340, A0A0F5VEJ4), KY46_10105 (A0A0F5VEQ8), KY46_09075 (A0A0F5VEY9), KY46_07075 (A0A0F5VGF3)
  [GlcNAc-(1->4)-Mur2Ac(oyl-L-Ala-gamma-D-Glu-L-Lys-D-Ala-D-Ala)](n)-di-trans,octa-cis-undecaprenyl diphosphate + beta-D-GlcNAc-(1->4)-Mur2Ac(oyl-L-Ala-gamma-D-Glu-L-Lys-D-Ala-D-Ala)-di-trans,octa-cis-undecaprenyl diphosphate = [GlcNAc-(1->4)-Mur2Ac(oyl-L-Ala-gamma-D-Glu-L-Lys-D-Ala-D-Ala)](n+1)-di-trans,octa-cis-undecaprenyl diphosphate + di-trans,octa-cis-undecaprenyl diphosphate + H(+) [RHEA:23708]
Member: UDP-N-acetylmuramoyl-tripeptide--D-alanyl-D-alanine ligase (EC 6.3.2.10). Genes: murF (KY46_10355, A0A0F5VCW2)
  D-alanyl-D-alanine + UDP-N-acetyl-alpha-D-muramoyl-L-alanyl-gamma-D-glutamyl-meso-2,6-diaminopimelate + ATP = UDP-N-acetyl-alpha-D-muramoyl-L-alanyl-gamma-D-glutamyl-meso-2,6-diaminopimeloyl-D-alanyl-D-alanine + ADP + phosphate + H(+) [RHEA:28374]
Member: phospho-N-acetylmuramoyl-pentapeptide-transferase (EC 2.7.8.13). Genes: mraY (KY46_10350, A0A0F5VDN6)
  UDP-N-acetyl-alpha-D-muramoyl-L-alanyl-gamma-D-glutamyl-meso-2,6-diaminopimeloyl-D-alanyl-D-alanine + di-trans,octa-cis-undecaprenyl phosphate = di-trans,octa-cis-undecaprenyl diphospho-N-acetyl-alpha-D-muramoyl-L-alanyl-D-glutamyl-meso-2,6-diaminopimeloyl-D-alanyl-D-alanine + UMP [RHEA:28386]
Member: undecaprenyldiphospho-muramoylpentapeptide beta-N-acetylglucosaminyltransferase (EC 2.4.1.227). Genes: murG (KY46_10335, A0A0F5VCR9)
  di-trans,octa-cis-undecaprenyl diphospho-N-acetyl-alpha-D-muramoyl-L-alanyl-D-glutamyl-meso-2,6-diaminopimeloyl-D-alanyl-D-alanine + UDP-N-acetyl-alpha-D-glucosamine = di-trans,octa-cis-undecaprenyl diphospho-[N-acetyl-alpha-D-glucosaminyl-(1->4)]-N-acetyl-alpha-D-muramoyl-L-alanyl-D-glutamyl-meso-2,6-diaminopimeloyl-D-alanyl-D-alanine + UDP + H(+) [RHEA:31227]
Other members. Genes: mrdA (KY46_15680, A0A0F5VA12), KY46_15695 (A0A0F5VA89), KY46_13090 (A0A0F5VBZ0), KY46_13450 (A0A0F5VC99), KY46_13960 (A0A0F5VCS8), murJ (KY46_02425, A0A0F5VHZ2)
